Coenzyme A biosynthesis in Fibrella aestuarina BUZ 2

Class: Cofactor biosynthesis. Proteins placed by automatic annotation (unreviewed entries).

Sub-pathway: CoA from (R)-pantothenate
Step 1 of 5: pantothenate kinase (EC 2.7.1.33). Genes: coaX (FAES_0415, I0K2S4), coaX (FAES_3893, I0KCP6)
  (R)-pantothenate + ATP = (R)-4'-phosphopantothenate + ADP + H(+) [RHEA:16373]
Step 3 of 5: phosphopantothenoylcysteine decarboxylase (EC 4.1.1.36); phosphopantothenate--cysteine ligase (CTP) (EC 6.3.2.5). Genes: coaBC (FAES_3886, I0KCN9)
  N-[(R)-4-phosphopantothenoyl]-L-cysteine + H(+) = (R)-4'-phosphopantetheine + CO2 [RHEA:16793]
  (R)-4'-phosphopantothenate + L-cysteine + CTP = N-[(R)-4-phosphopantothenoyl]-L-cysteine + CMP + diphosphate + H(+) [RHEA:19397]
Step 4 of 5: pantetheine-phosphate adenylyltransferase (EC 2.7.7.3). Genes: coaD (FAES_2829, I0K9N5)
  (R)-4'-phosphopantetheine + ATP + H(+) = 3'-dephospho-CoA + diphosphate [RHEA:19801]
Step 5 of 5: dephospho-CoA kinase (EC 2.7.1.24). Genes: coaE (FAES_2708, I0K9B4)
  3'-dephospho-CoA + ATP = ADP + CoA + H(+) [RHEA:18245]
